# Sesquiterpenoid and triterpenoid biosynthesis - Phaseolus vulgaris (common bean)
KEGG pathway pvu00909
Organism: Phaseolus vulgaris (common bean) (Eukaryotes > Plants > Eudicots > Pea family)
Derived from the reference map by orthology, which does not show that the pathway is active here.
Class: Metabolism > Metabolism of terpenoids and polyketides

Sesquiterpenoids (C15 terpenoids) are a group of terpenoids consisting of three isoprene units. They are derive from farnesyl diphosphate (FPP) and can be cyclized to produce various skeletal structures. Sesquiterpenoid biosynthesis begins with the loss of diphosphate from FPP under the action of sesquiterpene synthesis enzymes, generating an allylic cation that is highly susceptible to intramolecular attacks. Cyclization of the farnesyl cation may take place onto either of the remaining double bonds with the result that 6-, 10-, or 11-membered rings may be formed. Many sesquiterpenoids have been isolated from plants, fungi, marine organisms, and Streptomyces species. This map shows a few examples of acyclic and cyclic sesquiterpenoids.

## Reactions
* trans,trans-Farnesyl diphosphate => Presqualene diphosphate. 2 trans,trans-Farnesyl diphosphate <=> Diphosphate + Presqualene diphosphate (R00702, EC 2.5.1.21). Catalysed by farnesyl-diphosphate farnesyltransferase: 137811141.
* Presqualene diphosphate => Squalene. Presqualene diphosphate + NADPH + H+ <=> Diphosphate + Squalene + NADP+ (R02872, EC 2.5.1.21). Catalysed by farnesyl-diphosphate farnesyltransferase: 137811141.
* Squalene => (S)-2,3-Epoxysqualene. Squalene + Oxygen + [Reduced NADPH---hemoprotein reductase] <=> (S)-2,3-Epoxysqualene + [Oxidized NADPH---hemoprotein reductase] + H2O (R02874, EC 1.14.14.17). Catalysed by squalene monooxygenase: 137811928, 137816591, 137831106, 137832713.
* (S)-2,3-Epoxysqualene <=> Lupeol (R06466, EC 5.4.99.41). Catalysed by lupeol synthase: 137812767, 137838207.
* (S)-2,3-Epoxysqualene <=> beta-Amyrin (R06469, EC 5.4.99.39). Catalysed by beta-amyrin synthase: 137818723.
* beta-Amyrin => 24-Hydroxy-beta-amyrin. beta-Amyrin + [Reduced NADPH---hemoprotein reductase] + Oxygen <=> 24-Hydroxy-beta-amyrin + [Oxidized NADPH---hemoprotein reductase] + H2O (R09604, EC 1.14.14.134). Catalysed by beta-amyrin 24-hydroxylase: 137826794.
* trans,trans-Farnesyl diphosphate => (-)-Germacrene D. trans,trans-Farnesyl diphosphate <=> (-)-Germacrene D + Diphosphate (R07648, EC 4.2.3.75). Catalysed by (-)-germacrene D synthase: 137826941.
* trans,trans-Farnesyl diphosphate => Nerolidol. trans,trans-Farnesyl diphosphate + H2O <=> Nerolidol + Diphosphate (R08374, EC 4.2.3.48). Catalysed by (3S,6E)-nerolidol synthase: TPS14 (137811946), 137811949.
* trans,trans-Farnesyl diphosphate => alpha-Farnesene. trans,trans-Farnesyl diphosphate <=> alpha-Farnesene + Diphosphate (R08696, EC 4.2.3.46). Catalysed by alpha-farnesene synthase: 137823689.
* (2E,6E)-Farnesol => 2-trans,6-trans-Farnesal. (2E,6E)-Farnesol + NAD+ <=> 2-trans,6-trans-Farnesal + NADH + H+ (R10412, EC 1.1.1.354). Catalysed by NAD+-dependent farnesol dehydrogenase: FLDH (137821526).

## Compounds on the reference map, across all species
trans,trans-Farnesyl diphosphate; Squalene; (S)-2,3-Epoxysqualene; (2E,6E)-Farnesol; Pentalenene; Trichodiene; Aristolochene; (2Z,6E)-Farnesol; Presqualene diphosphate; 2-trans,6-trans-Farnesal; PR-toxin; Nivalenol; Tetrahymanol; Diplopterol; Diploptene; delta-Cadinene; Gossypol; alpha-Amyrin; beta-Amyrin; Lupeol; Taraxerol; Costunolide; Capsidiol; beta-Caryophyllene; alpha-Farnesene; beta-Farnesene; Germacrene B; Humulene; Longifolene; Nerolidol; beta-Selinene; Solavetivone; Vetispiradiene; Amorpha-4,11-diene; (+)-Germacrene A; (-)-Germacrene D; (1E,4S,5E,7R)-Germacra-1(10),5-dien-11-ol; (+)-epi-Isozizaene; Geosmin; (S)-beta-Bisabolene; gamma-Bisabolene; gamma-Humulene; (+)-Valencene; (5S)-Albaflavenol; Albaflavenone; (5R)-Albaflavenol; 8-epi-Cedrol; Germacra-1(10),4,11(13)-trien-12-ol; Germacrene A acid; 5-Epiaristolochene; Solavetivol; 24-Hydroxy-beta-amyrin; (+)-alpha-Santalene; (+)-alpha-Barbatene; (+)-delta-Selinene; (3R,6E)-Nerolidol; Germacrene C; (E)-gamma-Bisabolene; (E)-alpha-Bisabolene; (S)-beta-Macrocarpene; cis-Muurola-3,5-diene; Patchoulol; Isomultiflorenol; Cucurbitadienol; Protostadienol; Arabidiol; Dammarenediol-II; Thalianol; Germanicol; Dammara-20,24-diene; Camelliol C; Lupan-3beta,20-diol; (+)-beta-Chamigrene; Parkeol; Pentalen-13-al; (+)-beta-Caryophyllene; (+)-Caryolan-1-ol; 7-epi-alpha-Selinene; 5-epi-alpha-Selinene; Avermitilol; Achilleol B; alpha-seco-Amyrin; Marneral; beta-seco-Amyrin; Tirucalla-7,24-dien-3beta-ol; Baruol; (E)-2-epi-beta-Caryophyllene; (+)-epi-alpha-Bisabolol; (+)-Thujopsene

## Related pathways
* Steroid biosynthesis; Terpenoid backbone biosynthesis
